# Amino acid metabolism > biosynthesis > shikimate family > tryptophan > indole-3-glycerol phosphate synthase

Organism: Olea europaea
Source: MapMan bin assignment (PLAZA 5.0)

Genes assigned to this bin (4):
- Oeu023461.1
- Oeu023460.1
- Oeu045496.1
- Oeu045495.1

Identifier: 4.1.5.3.4
Parent bin: Amino acid metabolism > biosynthesis > shikimate family > tryptophan
